Threonine biosynthesis in Thermoanaerobacter italicus Ab9

Genome GCF_000025645.1 (Clostridia); 2 of 3 orthologous groups present.

- ThrB, Homoserine kinase (COG0083; EC 2.7.1.39): THIT_RS11340 (WP_012996168.1, 308 aa)
- ThrC, Threonine synthase (COG0498; EC 4.2.3.1): THIT_RS11345 (WP_012996169.1, 350 aa)
Not found in this genome: SrkA (COG2334)
